# M569_02580 targets

Organism: Genlisea aurea
Source: PlantRegMap
Method: promoter scan with the factor's binding motif, no further support

Genes with the motif in their promoter (448):
M569_00204, M569_06287, M569_06181, M569_08985, M569_13606, M569_16751, M569_12762, M569_00861, M569_01094, M569_12248, M569_09768, M569_00200, M569_10889, M569_14990, M569_02081, M569_08668, M569_11461, M569_07707, M569_02729, M569_08021, M569_03424, M569_14001, M569_09802, M569_14276, M569_09069,
M569_16904, M569_12647, M569_08690, M569_02168, M569_16064, M569_04135, M569_02662, M569_17450, M569_17048, M569_06093, M569_07136, M569_12632, M569_16515, M569_07338, M569_14989, M569_16634, M569_00830, M569_07684, M569_11313, M569_15890, M569_05891, M569_11495, M569_02269, M569_06023, M569_13898,
M569_01463, M569_11397, M569_14818, M569_17077, M569_10706, M569_12988, M569_03897, M569_06636, M569_02847, M569_01663, M569_08752, M569_10521, M569_02652, M569_09516, M569_05869, M569_00598, M569_00883, M569_13791, M569_05102, M569_02066, M569_06776, M569_13310, M569_03893, M569_16182, M569_04191,
M569_10579, M569_13678, M569_13876, M569_02995, M569_09001, M569_01474, M569_06773, M569_11285, M569_06643, M569_01501, M569_12575, M569_10855, M569_13139, M569_14290, M569_01677, M569_07105, M569_07952, M569_13039, M569_04430, M569_12299, M569_16517, M569_05207, M569_15738, M569_03641, M569_16434,
M569_14886, M569_09941, M569_15859, M569_11385, M569_08817, M569_13433, M569_07068, M569_04979, M569_13182, M569_09432, M569_04009, M569_05364, M569_16974, M569_15159, M569_17203, M569_01704, M569_00796, M569_12757, M569_04870, M569_05260, M569_07133, M569_13980, M569_05895, M569_17369, M569_02462,
M569_16538, M569_05688, M569_06391, M569_11541, M569_09801, M569_07891, M569_04275, M569_03688, M569_04351, M569_14235, M569_11307, M569_04360, M569_12225, M569_11062, M569_02812, M569_05562, M569_03161, M569_16257, M569_04162, M569_14211, M569_15108, M569_07992, M569_08653, M569_12392, M569_07686,
M569_05526, M569_05561, M569_09200, M569_05620, M569_17314, M569_02773, M569_09178, M569_00708, M569_10925, M569_14021, M569_17095, M569_10456, M569_03099, M569_08628, M569_00974, M569_15266, M569_04658, M569_01777, M569_17521, M569_17130, M569_11927, M569_02596, M569_09740, M569_16264, M569_04005,
M569_04952, M569_00163, M569_12857, M569_04571, M569_00799, M569_07289, M569_03250, M569_13761, M569_16529, M569_12759, M569_05722, M569_08638, M569_11768, M569_14309, M569_13683, M569_14678, M569_01485, M569_13850, M569_05738, M569_07218, M569_03771, M569_11225, M569_17555, M569_11383, M569_07076,
M569_01964, M569_11762, M569_13996, M569_03298, M569_09770, M569_07579, M569_08631, M569_16311, M569_08367, M569_04023, M569_06421, M569_01292, M569_12331, M569_12062, M569_04332, M569_07534, M569_07987, M569_13174, M569_04010, M569_13592, M569_07816, M569_15930, M569_07279, M569_16114, M569_06176,
M569_04352, M569_07890, M569_01136, M569_15690, M569_14435, M569_15787, M569_11036, M569_10654, M569_15833, M569_04875, M569_08482, M569_13104, M569_06729, M569_04143, M569_09990, M569_10878, M569_12617, M569_15712, M569_05740, M569_11149, M569_05242, M569_01821, M569_09270, M569_05257, M569_09101,
M569_09469, M569_00750, M569_09738, M569_05042, M569_02503, M569_14399, M569_07049, M569_08680, M569_04657, M569_09764, M569_00051, M569_15516, M569_04519, M569_07371, M569_07926, M569_10816, M569_08268, M569_14369, M569_17464, M569_06394, M569_09950, M569_14083, M569_01973, M569_09924, M569_08269,
M569_12985, M569_12580, M569_12609, M569_09139, M569_05217, M569_03796, M569_15618, M569_11901, M569_10294, M569_16105, M569_15091, M569_01656, M569_11049, M569_17658, M569_15943, M569_10282, M569_01315, M569_16921, M569_15639, M569_13031, M569_02268, M569_09611, M569_15929, M569_04613, M569_12432,
M569_00959, M569_08955, M569_05038, M569_16746, M569_15688, M569_15713, M569_04556, M569_09777, M569_09107, M569_14885, M569_11777, M569_15473, M569_05234, M569_06530, M569_14147, M569_02170, M569_12601, M569_01349, M569_14734, M569_13272, M569_09909, M569_07954, M569_05649, M569_12337, M569_02175,
M569_12894, M569_02174, M569_01123, M569_09931, M569_03162, M569_14524, M569_04126, M569_11566, M569_06856, M569_05619, M569_12912, M569_06504, M569_11320, M569_03920, M569_02003, M569_00755, M569_11135, M569_14289, M569_11287, M569_11143, M569_05528, M569_05218, M569_12906, M569_12470, M569_14445,
M569_13656, M569_14864, M569_15869, M569_05635, M569_04277, M569_02039, M569_05888, M569_08780, M569_12957, M569_09373, M569_06742, M569_12719, M569_14082, M569_08749, M569_08624, M569_05215, M569_16361, M569_09042, M569_12892, M569_14410, M569_12932, M569_05716, M569_12802, M569_10902, M569_02797,
M569_09773, M569_05715, M569_14774, M569_02661, M569_09295, M569_07681, M569_16922, M569_16145, M569_14476, M569_09199, M569_14096, M569_12602, M569_07881, M569_10164, M569_06026, M569_04697, M569_08895, M569_08357, M569_09290, M569_15893, M569_04175, M569_12598, M569_08358, M569_11494, M569_15213,
M569_00045, M569_00535, M569_03936, M569_06048, M569_00339, M569_04060, M569_12147, M569_00718, M569_04021, M569_02064, M569_17004, M569_00954, M569_07347, M569_14167, M569_16849, M569_00827, M569_06740, M569_12744, M569_17438, M569_09395, M569_05710, M569_11167, M569_17445, M569_16938, M569_06201,
M569_04868, M569_10561, M569_08225, M569_01965, M569_08632, M569_10956, M569_01020, M569_07818, M569_01380, M569_14922, M569_11835, M569_01729, M569_13453, M569_11890, M569_14270, M569_09922, M569_10656, M569_09162, M569_02011, M569_03675, M569_09692, M569_00375, M569_07335
